Pyruvate metabolism in Rhodococcus aetherivorans IcdP1
Subsystem of EMBL GEMs Rhodococcus aetherivorans IcdP1, a genome-scale metabolic model of Rhodococcus aetherivorans IcdP1. It holds 15 reactions and 25 genes.
The model file names no subsystems; reactions are grouped by the subsystem or pathway that their identifiers have in BiGG, VMH, KEGG or MetaCyc, so a group may be only a fragment of its pathway.

- Acetate + ATP <-> Acetyl phosphate + ADP in the cytosol. Acetate kinase (EC 2.7.2.15), encoded by OCS65_RS08540 or WP_006945490.1.
- Acetyl-CoA + Phosphate <-> Acetyl phosphate + CoA in the cytosol. Phosphotransacetylase (EC 2.3.1.8), encoded by WP_006938193.1.
- Acetate + ATP + CoA -> Acetyl-CoA + AMP + Diphosphate in the cytosol. Acetyl-CoA synthetase (EC 6.2.1.1), encoded by acs or WP_050035545.1 or WP_082120247.1.
- Acetaldehyde + CoA + NAD+ <-> Acetyl-CoA + H+ + NADH in the cytosol. Acetaldehyde dehydrogenase (acetylating) (EC 1.2.1.10), encoded by adhE or WP_050034557.1 or WP_050034943.1.
- Acetyl-CoA + 2 H+ + 2 NADH -> CoA + Ethanol + 2 NAD+ in the cytosol. Acetaldehyde dehydrogenase, encoded by adhE.
- Ethanol + NAD+ <-> Acetaldehyde + H+ + NADH in the cytosol. Alcohol dehydrogenase (ethanol) (EC 1.1.1.71), encoded by mdo or OCS65_RS10080 or OCS65_RS03505 or adhE or WP_029546453.1 or OCS65_RS01620 or WP_050034933.1 or WP_050035496.1 or WP_082120196.1.
- Acetaldehyde + H+ + NADH -> Ethanol + NAD+ in the cytosol. Alcohol dehydrogenase  reverse rxn  acetaldehyde   ethanol (EC 1.1.1.71), encoded by adhE or OCS65_RS01620 or WP_050034933.1 or WP_082120196.1.
- Acetol + H+ + NADPH -> (S)-Propane-1,2-diol + NADP+ in the cytosol. Aldose reductase (acetol), no gene assigned.
- FAD + L-Malate -> FADH2 + Oxaloacetate in the cytosol. (S)-Malate:(acceptor) oxidoreductase (EC 1.1.5.4), encoded by WP_072635112.1.
- H+ + Oxaloacetate -> CO2 + Pyruvate in the cytosol. Oxaloacetate decarboxylase (EC 4.1.1.3), encoded by eda.
- CoA + H+ + Pyruvate + Flavodoxin (oxidized) - obsolete -> Acetyl-CoA + CO2 + Flavodoxin (reduced) - obsolete in the cytosol. Pyruvate flavodoxin oxidoreductase (EC 1.2.7.-, 1.2.7.1), encoded by WP_050034713.1 and WP_050035953.1.
- H+ + H2O + 1.5 O2 + Phosphate + Pyruvate -> Acetyl phosphate + CO2 + 2 Hydrogen peroxide in the cytosol. Pyruvate Oxidase (2), encoded by WP_050035951.1.
- H+ + Pyruvate -> Acetaldehyde + CO2 in the cytosol. Pyruvate decarboxylase (EC 4.1.1.1), encoded by WP_006932113.1.
- Reduced glutathione + D-Lactaldehyde + NAD+ <-> H+ + (R)-S-Lactoylglutathione + NADH in the cytosol. D-Lactaldehyde NAD+ oxidoreductase (glutathione-formylating), encoded by WP_006940237.1 or WP_029546453.1.
- L-Lactate + 2 Ferricytochrome c -> Pyruvate + 2 Ferrocytochrome c C42H53FeN8O6S2 in the cytosol. L LACD, encoded by WP_006930976.1.